Francisella tularensis subsp. holarctica OR96-0246
==================================================

Carbohydrate-active enzymes of this genome, by CAZy family (locus or protein name [GenBank protein]).
Taxonomy ID: 119857
Lineage: cellular organisms; Bacteria; Pseudomonadati; Pseudomonadota; Gammaproteobacteria; Thiotrichales; Francisellaceae; Francisella; Francisella tularensis
Glycoside Hydrolases (GH) in 20 proteins; GlycosylTransferases (GT) in 19 proteins; Carbohydrate Esterases (CE) in 2 proteins; Carbohydrate-Binding Modules (CBM) in 5 proteins

GH3 (2): AAX59_04005 [AKO68491.1]; AAX59_07660 [AKO69094.1]
GH18 (2): AAX59_02220 (fragment) [AKO68194.1]; AAX59_01405 [AKO68055.1]
GH18+CBM5+CBM5 (1): AAX59_02800 [AKO68295.1]
GH20 (2): AAX59_06035 (fragment) [AKO68819.1]; AAX59_06030 (fragment) [AKO68818.1]
GH23 (1): AAX59_08050 [AKO69160.1]
GH32 (1): AAX59_00300 [AKO67878.1]
GH33 (1): AAX59_08055 [AKO69161.1]
GH37 (1): AAX59_04690 (fragment) [AKO68605.1]
GH73 (1): AAX59_06855 [AKO68958.1]
GH77 (1): AAX59_07940 [AKO69535.1]
GH102 (1): AAX59_04460 [AKO68568.1]
GHnc (2): AAX59_05185 [AKO68684.1]; AAX59_05455 [AKO68723.1]
GT2 (6): AAX59_07345 [AKO69037.1]; AAX59_07235 [AKO69020.1]; AAX59_03240 [AKO68369.1]; AAX59_03235 [AKO68368.1]; AAX59_02355 [AKO68217.1]; AAX59_01925 [AKO68142.1]
GT4 (5): AAX59_03245 [AKO68370.1]; AAX59_07370 [AKO69042.1]; AAX59_06800 [AKO68948.1]; AAX59_03210 [AKO68363.1]; AAX59_07390 [AKO69045.1]
GT5 (1): AAX59_07950 [AKO69142.1]
GT8 (1): AAX59_06810 (fragment) [AKO68949.1]
GT19 (1): AAX59_07675 [AKO69097.1]
GT28 (1): AAX59_03330 [AKO68382.1]
GT30 (1): AAX59_07635 [AKO69090.1]
GT35 (1): AAX59_07945 [AKO69141.1]
GT119 (1): AAX59_02345 [AKO68215.1]
GT121 (1): AAX59_06815 [AKO68950.1]
CE9 (1): AAX59_06440 [AKO68890.1]
CE11 (1): AAX59_00880 (LpxC) [AKO67964.1]
CBM5+CBM5+GH18 (1): AAX59_02215 (fragment) [AKO68193.1]
CBM48+GH13 (2): AAX59_07965 [AKO69145.1]; AAX59_07970 [AKO69146.1]
CBM73+GH18 (1): AAX59_00110 [AKO67848.1]